Arginine and proline metabolism in Wenyingzhuangia fucanilytica CZ1127
Subsystem of EMBL GEMs Wenyingzhuangia fucanilytica CZ1127, a genome-scale metabolic model of Wenyingzhuangia fucanilytica CZ1127. It holds 21 reactions and 23 genes.
The model file names no subsystems; reactions are grouped by the subsystem or pathway that their identifiers have in BiGG, VMH, KEGG or MetaCyc, so a group may be only a fragment of its pathway.

- 4-Aminobutanoate + 2-Oxoglutarate → L-Glutamate + Succinic semialdehyde in the cytosol. 4-aminobutyrate transaminase (EC 2.6.1.19), encoded by WP_068826072.1.
- N2-Acetyl-L-ornithine + 2-Oxoglutarate ⇌ N-Acetyl-L-glutamate 5-semialdehyde + L-Glutamate in the cytosol. Acetylornithine transaminase (EC 2.6.1.11), encoded by WP_068823965.1 or WP_068824328.1.
- N-Acetyl-L-glutamate 5-semialdehyde + NADP+ + Phosphate ⇌ N-Acetyl-L-glutamyl 5-phosphate + H+ + NADPH in the cytosol. N-acetyl-g-glutamyl-phosphate reductase (EC 1.2.1.38), encoded by WP_068823964.1.
- ATP + L-Glutamate → ADP + L-Glutamate 5-phosphate in the cytosol. Glutamate 5-kinase (EC 2.7.2.11), encoded by WP_068825119.1 or WP_068826815.1.
- L-Glutamate 5-phosphate + H+ + NADPH → L-Glutamate 5-semialdehyde + NADP+ + Phosphate in the cytosol. Glutamate-5-semialdehyde dehydrogenase (EC 1.2.1.41), encoded by WP_068826816.1.
- L-Glutamate 5-semialdehyde → 1-Pyrroline-5-carboxylate + H+ + H2O in the cytosol. L-glutamate 5-semialdehyde dehydratase (spontaneous), spontaneous (no gene).
- 1-Pyrroline-5-carboxylate + 2 H2O + NAD+ → L-Glutamate + H+ + NADH in the cytosol. 1-pyrroline-5-carboxylate dehydrogenase (EC 1.5.1.12), encoded by WP_068824114.1.
- 1-Pyrroline-5-carboxylate + 2 H+ + NADPH → NADP+ + L-Proline in the cytosol. Pyrroline-5-carboxylate reductase (EC 1.5.1.2), encoded by WP_068825130.1.
- FAD + L-Proline → 1-Pyrroline-5-carboxylate + FADH2 + H+ in the cytosol. Proline dehydrogenase (EC 1.5.99.8), encoded by WP_068824114.1.
- H2O + NAD+ + Succinic semialdehyde → 2 H+ + NADH + Succinate in the cytosol. Succinate-semialdehyde dehydrogenase (NAD) (EC 1.2.1.24), encoded by WP_068826920.1 or WP_068827224.1.
- H2O + NADP+ + Succinic semialdehyde → 2 H+ + NADPH + Succinate in the cytosol. Succinate-semialdehyde dehydrogenase (NADP) (EC 1.2.1.79), encoded by WP_068826920.1 or WP_068827224.1.
- N-Acetyl-L-glutamate + ATP → N-Acetyl-L-glutamyl 5-phosphate + ADP in the cytosol. Acetylglutamate kinase (EC 2.7.2.8), encoded by WP_068823969.1.
- H2O + L-Prolinylglycine → Glycine + L-Proline in the cytosol. Aminopeptidase (pro-gly), encoded by WP_068824257.1 or WP_068825671.1 or WP_068828469.1.
- 2 ATP + L-Glutamine + H2O + Bicarbonate → 2 ADP + Carbamoyl phosphate + L-Glutamate + 2 H+ + Phosphate in the cytosol. Carbamoyl-phosphate synthase (glutamine-hydrolysing) (EC 6.3.5.5), encoded by WP_068824293.1 or WP_068828889.1 or (WP_068824293.1 and WP_068828889.1).
- Carbamoyl phosphate + Ornithine ⇌ L-Citrulline + H+ + Phosphate in the cytosol. Ornithine carbamoyltransferase (EC 2.1.3.3), encoded by WP_068823968.1.
- L-Aspartate + ATP + L-Citrulline → AMP + N(omega)-(L-Arginino)succinate + H+ + Diphosphate in the cytosol. Argininosuccinate synthase (EC 6.3.4.5), encoded by WP_068823963.1 or WP_068823972.1.
- N(omega)-(L-Arginino)succinate ⇌ L-Arginine + Fumarate in the cytosol. Argininosuccinate lyase (EC 4.3.2.1), encoded by WP_068823972.1.
- L-Arginine + H+ → Agmatine + CO2 in the cytosol. Arginine decarboxylase (EC 4.1.1.19), encoded by WP_068824536.1.
- Agmatine + H2O → Putrescine + Urea in the cytosol. Agmatinase (EC 3.5.3.11), encoded by WP_068824534.1.
- Ornithine → Ammonium + L-Proline in the cytosol. Ornithine cyclodeaminase (EC 4.3.1.12), encoded by WP_068825824.1.
- 2-Oxoglutarate + Ornithine → L-Glutamate + L-Glutamate 5-semialdehyde in the cytosol. Ornithine transaminase (EC 2.6.1.13), encoded by WP_068824328.1.